AGORA2 Blautia wexlerae ERR1204036: Fructose and mannose metabolism
Organism: Blautia wexlerae ERR1204036
13 reactions and 16 genes.

- D-Fructose 1-phosphate <=> Dihydroxyacetone phosphate + D-Glyceraldehyde in the cytosol. D-Fructose 1-Phosphate D-Glyceraldehyde-3-Phosphate-Lyase (EC 4.1.2.13), encoded by ERR1204036.contigs.RAST.CDS.652. Rhea 30854; KEGG R02568; MetaNetX MNXR99460.
- L-Rhamnulose 1-phosphate <=> Dihydroxyacetone phosphate + (S)-lactaldehyde in the cytosol. Rhamnulose-1-phosphate aldolase (EC 4.1.2.19), encoded by ERR1204036.contigs.RAST.CDS.1825. MetaNetX MNXR84117.
- L-fucose <=> L-fuculose in the cytosol. L-fucose isomerase (EC 5.3.1.25), encoded by ERR1204036.contigs.RAST.CDS.2561. MetaNetX MNXR2192.
- ATP + D-Mannose => ADP + H+ + D-Mannose 6-phosphate in the cytosol. Hexokinase (D-Mannose:ATP) (EC 2.7.1.1, 2.7.1.7), no gene assigned. Rhea 11031; KEGG R01326; MetaNetX MNXR95795.
- D-Mannose 6-phosphate <=> D-Fructose 6-phosphate in the cytosol. Mannose-6-Phosphate Isomerase (EC 5.3.1.8), encoded by ERR1204036.contigs.RAST.CDS.3666 or ERR1204036.contigs.RAST.CDS.3652. KEGG R01819; MetaNetX MNXR101382.
- D-Fructose 6-phosphate + phosphate => Acetyl phosphate + D-Erythrose 4-phosphate + H2O in the cytosol. D-Fructose-6-phosphate D-erythrose-4-phosphate-lyase (EC 4.1.2.22), encoded by ERR1204036.contigs.RAST.CDS.2272. MetaNetX MNXR84793.
- D-Mannose 1-phosphate <=> D-Mannose 6-phosphate in the cytosol. Phosphomannomutase (EC 5.4.2.8), encoded by ERR1204036.contigs.RAST.CDS.3653 or ERR1204036.contigs.RAST.CDS.1732. Rhea 11143; KEGG R01818; MetaNetX MNXR101729.
- ATP + D-Fructose => ADP + D-Fructose 6-phosphate + H+ in the cytosol. Hexokinase (D-Fructose:ATP) (EC 2.7.1.1, 2.7.1.4), encoded by ERR1204036.contigs.RAST.CDS.660 or ERR1204036.contigs.RAST.CDS.2890. KEGG R00867; MetaNetX MNXR100614.
- GDP + H+ + D-Mannose 1-phosphate => GDP-alpha-D-mannose(2-) + phosphate in the cytosol. Mannose-1-Phosphate Guanylyltransferase (GDP) (EC 2.7.7.22), encoded by ERR1204036.contigs.RAST.CDS.3651. Rhea 12908; KEGG R00883; MetaNetX MNXR101376.
- GDP-alpha-D-mannose(2-) => GDP-4-dehydro-6-deoxy-alpha-D-mannose(2-) + H2O in the cytosol. GDP-D-Mannose Dehydratase (EC 4.2.1.47), encoded by ERR1204036.contigs.RAST.CDS.3649. Rhea 23823; KEGG R00888; MetaNetX MNXR100377.
- GDP-4-dehydro-6-deoxy-alpha-D-mannose(2-) + H+ + NADPH => GDP-L-fucose(2-) + NADP+ in the cytosol. GDP-L-Fucose Synthase (EC 1.1.1.271), encoded by ERR1204036.contigs.RAST.CDS.3650. Rhea 18888; KEGG R05692; MetaNetX MNXR100108.
- H2O + mannotriose (beta-1,4) <=> D-Galactose + Melibiose in the cytosol. Alpha-galactosidase (EC 3.2.1.22), encoded by ERR1204036.contigs.RAST.CDS.2650 or ERR1204036.contigs.RAST.CDS.2656. MetaNetX MNXR79744.
- ATP + L-Rhamnulose => ADP + H+ + L-Rhamnulose 1-phosphate in the cytosol. rhamnulokinase (EC 2.7.1.5), encoded by ERR1204036.contigs.RAST.CDS.2572. MetaNetX MNXR4631.

Genes: ERR1204036.contigs.RAST.CDS.2272, ERR1204036.contigs.RAST.CDS.652, ERR1204036.contigs.RAST.CDS.2561, ERR1204036.contigs.RAST.CDS.3650, ERR1204036.contigs.RAST.CDS.3649, ERR1204036.contigs.RAST.CDS.660, ERR1204036.contigs.RAST.CDS.2890, ERR1204036.contigs.RAST.CDS.3651, ERR1204036.contigs.RAST.CDS.3666, ERR1204036.contigs.RAST.CDS.3652, ERR1204036.contigs.RAST.CDS.2650, ERR1204036.contigs.RAST.CDS.2656, ERR1204036.contigs.RAST.CDS.3653, ERR1204036.contigs.RAST.CDS.1732, ERR1204036.contigs.RAST.CDS.2572, ERR1204036.contigs.RAST.CDS.1825